Pathway: Selenocompound metabolism - Citrobacter freundii CFNIH1
KEGG pathway cfd00450
Organism: Citrobacter freundii CFNIH1 (Prokaryotes > Bacteria > Enterobacteria > Citrobacter)
Projected from a reference pathway through KEGG orthologs, so not all of it need apply to this organism.
Class: Metabolism > Metabolism of other amino acids

Reactions
* L-Selenocysteine => L-Alanine + Hydrogen selenide. L-Selenocysteine + Reduced acceptor <=> Hydrogen selenide + L-Alanine + Acceptor (R03599, EC 4.4.1.16). Catalysed by cysteine desulfurase / selenocysteine lyase: CFNIH1_16860.
* Hydrogen selenide => Selenophosphoric acid. ATP + Hydrogen selenide + H2O <=> AMP + Selenophosphoric acid + Orthophosphate (R03595, EC 2.7.9.3). Catalysed by selenide, water dikinase: CFNIH1_16150.
* L-Seryl-tRNA(Sec) + Selenophosphoric acid => L-Selenocysteinyl-tRNA(Sec). L-Seryl-tRNA(Sec) + Selenophosphoric acid <=> L-Selenocysteinyl-tRNA(Sec) + Orthophosphate (R08219, EC 2.9.1.1). Catalysed by L-seryl-tRNA(Ser) seleniumtransferase: CFNIH1_05585, CFNIH1_08840.
* Selenate => Adenylyl selenate. ATP + Selenate <=> Diphosphate + Adenylyl selenate (R04929, EC 2.7.7.4). Catalysed by sulfate adenylyltransferase subunit 1: cysN (CFNIH1_00780); sulfate adenylyltransferase subunit 2: CFNIH1_00785.
* L-Selenocysteine => L-Selenocystathionine. O-Phosphorylhomoserine + L-Selenocysteine <=> L-Selenocystathionine + Orthophosphate (R04944, EC 2.5.1.48). Catalysed by cystathionine gamma-synthase: CFNIH1_07315.
* L-Selenocystathionine => Selenohomocysteine. L-Selenocystathionine + H2O <=> Selenohomocysteine + Ammonia + Pyruvate (R04941, EC 4.4.1.13). Catalysed by cysteine-S-conjugate beta-lyase: CFNIH1_02305, CFNIH1_09340; cysteine-S-conjugate beta-lyase: CFNIH1_11525, CFNIH1_17370.
* Selenohomocysteine => L-Selenomethionine. Selenohomocysteine + 5-Methyltetrahydropteroyltri-L-glutamate <=> L-Selenomethionine + Tetrahydropteroyltri-L-glutamate (R09365, EC 2.1.1.13, 2.1.1.14). Catalysed by 5-methyltetrahydrofolate--homocysteine methyltransferase: metH (CFNIH1_07685); 5-methyltetrahydropteroyltriglutamate--homocysteine methyltransferase: CFNIH1_03720.
* L-Selenomethionine => Methaneselenol. L-Selenomethionine + H2O <=> Methaneselenol + Ammonia + 2-Oxobutanoate (R04770, EC 4.4.1.11). Catalysed by methionine-gamma-lyase: CFNIH1_05280.
* L-Selenomethionine => Selenomethionyl-tRNA(Met). ATP + L-Selenomethionine + tRNA(Met) <=> AMP + Diphosphate + Selenomethionyl-tRNA(Met) (R04773, EC 6.1.1.10). Catalysed by methionyl-tRNA synthetase: metG (CFNIH1_21865).
* L-Selenocysteine => L-Selenocystathionine. O-Succinyl-L-homoserine + L-Selenocysteine <=> L-Selenocystathionine + Succinate (R04946, EC 2.5.1.48). Catalysed by cystathionine gamma-synthase: CFNIH1_07315.
* Selenate => Selenite. Selenite + H2O + Ferricytochrome c <=> Selenate + Ferrocytochrome c (R07229, EC 1.97.1.9). Catalysed by Tat-targeted selenate reductase subunit YnfE: CFNIH1_17565.
* Selenite => Hydrogen selenide. Hydrogen selenide + 3 NADP+ + 3 H2O <=> Selenite + 3 NADPH + 5 H+ (R03596, EC 1.8.1.9). Catalysed by thioredoxin reductase (NADPH): CFNIH1_14480.
* Methylselenic acid => Methaneselenol. 2 NADPH + 2 H+ + Methylselenic acid <=> 2 NADP+ + 2 H2O + Methaneselenol (R09372, EC 1.8.1.9). Catalysed by thioredoxin reductase (NADPH): CFNIH1_14480.

Compounds on the reference map, across all species
Protein; L-Alanine; Hydrogen selenide; Dimethyl selenide; Selenophosphoric acid; L-Selenomethionine; Selenomethionyl-tRNA(Met); Selenite; Adenylyl selenate; L-Selenocysteine; Se-Methyl-L-selenocysteine; Se-Methylselenomethionine; gamma-Glutamyl-Se-methylselenocysteine; Selenate; Selenohomocysteine; L-Selenocystathionine; Methaneselenol; L-Seryl-tRNA(Sec); L-Selenocysteinyl-tRNA(Sec); O-Phosphoseryl-tRNA(Sec); Selenodiglutathione; Glutathioselenol; Trimethylselenonium; 1-Methylseleno-N-acetyl-D-galactosamine; Methylselenic acid; Methylselenopyruvate; Methylselenocysteine Se-oxide
